ABC transporters - Desulfitobacterium dichloroeliminans
KEGG pathway ddl02010
Organism: Desulfitobacterium dichloroeliminans (Prokaryotes > Bacteria > Clostridia > Desulfitobacterium)
Derived from the reference map by orthology, which does not show that the pathway is active here.
Class: Environmental Information Processing > Membrane transport

The ATP-binding cassette (ABC) transporters form one of the largest known protein families, and are widespread in bacteria, archaea, and eukaryotes. They couple ATP hydrolysis to active transport of a wide variety of substrates such as ions, sugars, lipids, sterols, peptides, proteins, and drugs. The structure of a prokaryotic ABC transporter usually consists of three components; typically two integral membrane proteins each having six transmembrane segments, two peripheral proteins that bind and hydrolyze ATP, and a periplasmic (or lipoprotein) substrate-binding protein. Many of the genes for the three components form operons as in fact observed in many bacterial and archaeal genomes. On the other hand, in a typical eukaryotic ABC transporter, the membrane spanning protein and the ATP-binding protein are fused, forming a multi-domain protein with the membrane-spanning domain (MSD) and the nucleotide-binding domain (NBD).

Interactions and regulation (reference wiring, genes placed by orthology):
* Key: -> activation, -| inhibition, => induced expression, =| repressed expression, --- binding, -+- dissociation, ..> indirect effect, -/- lost interaction, ... state change.
* Orthophosphate is linked to the complex of Desdi_0991 [pstB] + Desdi_0990 [pstA] + Desdi_0989 [pstC] + Desdi_0988 [pstS] (relation type not given)
* L-Glutamine is linked to the complex of Desdi_3408 [glnQ] + Desdi_3409 [glnP] + Desdi_3410 [glnH] (relation type not given)
* Lipopolysaccharide is linked to Desdi_1490 [wzm]/Desdi_3185 [wzm] (relation type not given)
* Teichoic acid is linked to Desdi_1491 [tagH] (relation type not given)
* Alkanesulfonate is linked to the complex of Desdi_1093 [ssuB]/Desdi_2971 [ssuB] + Desdi_1094 [ssuC]/Desdi_2972 [ssuC] + Desdi_1095 [ssuA]/Desdi_2973 [ssuA] (relation type not given)
* Spermidine/Putrescine is linked to the complex of Desdi_1675 [potA] + Desdi_1676 [potB] + Desdi_1677 [potC] + Desdi_1678 [potD] (relation type not given)
* Molybdate is linked to the complex of Desdi_3296 [modC] + Desdi_3297 [modB] + Desdi_3298 [modA] (relation type not given)
* Lipoprotein is linked to the complex of Desdi_0260 [lolD] + Desdi_0259 [lolC_E_F] (relation type not given)
* Heme is linked to the complex of Desdi_1120 [ccmA]/Desdi_1149 [ccmA] + Desdi_1121 [ccmB]/Desdi_1150 [ccmB] + Desdi_1122 [ccmC]/Desdi_1151 [ccmC] (relation type not given)
* Betaine/Choline/L-Proline is linked to the complex of Desdi_1479 [opuA] + Desdi_1480 [opuBD] + Desdi_1481 [opuC] (relation type not given)
* L-Lysine is linked to the complex of Desdi_1561 [lysY] + Desdi_1560 [lysX2] + Desdi_1558 [lysX1] (relation type not given)
* L-Valine/L-Leucine/L-Isoleucine is linked to the complex of Desdi_3048 [livF]/Desdi_3501 [livF] + Desdi_3047 [livG]/Desdi_3502 [livG] + Desdi_3046 [livM]/Desdi_3503 [livM] + Desdi_3045 [livH]/Desdi_3504 [livH] + Desdi_2615 [livK]/Desdi_3044 [livK]/Desdi_3505 [livK] (relation type not given)
* D-Methionine is linked to the complex of Desdi_1231 [metN] + Desdi_1230 [metI] + Desdi_1229 [metQ] (relation type not given)
* Oligopeptide is linked to the complex of Desdi_2096 [oppF] + Desdi_2097 [oppD] + Desdi_2098 [oppC] + Desdi_2099 [oppB] + Desdi_2095 [oppA] (relation type not given)
* Adenosine/Inosine/Uridine is linked to the complex of Desdi_1541 [bmpA] + Desdi_1538 [nupC] + Desdi_1540 [nupA] + Desdi_1539 [nupB] (relation type not given)
* Cobalt ion is linked to the complex of Desdi_0609 [cbiQ]/Desdi_1788 [cbiQ] + Desdi_0608 [cbiM]/Desdi_1786 [cbiM] + Desdi_0610 [cbiO]/Desdi_1789 [cbiO] + Desdi_1787 [cbiN] (relation type not given)
* Nickel is linked to the complex of Desdi_0609 [cbiQ]/Desdi_1788 [cbiQ] + Desdi_0608 [cbiM]/Desdi_1786 [cbiM] + Desdi_0610 [cbiO]/Desdi_1789 [cbiO] (relation type not given)
* Biotin is linked to Desdi_0812 [bioY] (relation type not given)
* Biotin is linked to the complex of Desdi_0814 [ecfT] + Desdi_0812 [bioY] (relation type not given)

Genes:
* Desdi_1095: ABC transporter, substrate-binding protein, aliphatic sulfonates family [K15553]
* Desdi_2973: ABC-type nitrate/sulfonate/bicarbonate transport system, periplasmic component [K15553]
* Desdi_1094: ABC-type nitrate/sulfonate/bicarbonate transport system, permease component [K15554]
* Desdi_2972: ABC-type nitrate/sulfonate/bicarbonate transport system, permease component [K15554]
* Desdi_1093: ABC-type nitrate/sulfonate/bicarbonate transport system, ATPase component [K15555; EC 7.6.2.14]
* Desdi_2971: ABC-type nitrate/sulfonate/bicarbonate transport system, ATPase component [K15555; EC 7.6.2.14]
* Desdi_3298: molybdenum ABC transporter, periplasmic molybdate-binding protein [K02020]
* Desdi_3297: molybdate ABC transporter, permease protein [K02018]
* Desdi_3296: ABC-type spermidine/putrescine transport system, ATPase component [K02017; EC 7.3.2.5]
* Desdi_1678: spermidine/putrescine-binding periplasmic protein [K11069]
* Desdi_1677: ABC-type spermidine/putrescine transport system, permease component II [K11070]
* Desdi_1676: ABC-type spermidine/putrescine transport system, permease component I [K11071]
* Desdi_1675: spermidine/putrescine ABC transporter ATP-binding subunit [K11072; EC 7.6.2.11]
* Desdi_1481: periplasmic glycine betaine/choline-binding (lipo)protein of an ABC-type transport system (osmoprotectant binding protein) [K05845]
* Desdi_1480: ABC-type proline/glycine betaine transport system, permease component [K05846]
* Desdi_1479: glycine betaine/L-proline transport ATP binding subunit [K05847; EC 7.6.2.9]
* Desdi_1541: putative ABC-type transport system, periplasmic component/surface lipoprotein [K07335]
* Desdi_1539: ABC-type uncharacterized transport system, permease component [K23535]
* Desdi_1538: putative ABC-type transport system, permease component [K23536]
* Desdi_1540: ATPase component of uncharacterized ABC-type transporter [K23537]
* Desdi_0988: phosphate ABC transporter substrate-binding protein, PhoT family [K02040]
* Desdi_0989: phosphate ABC transporter membrane protein 1, PhoT family [K02037]
* Desdi_0990: phosphate ABC transporter membrane protein 2, PhoT family [K02038]
* Desdi_0991: phosphate ABC transporter ATP-binding protein, PhoT family [K02036; EC 7.3.2.1]
* Desdi_3410: amino acid ABC transporter substrate-binding protein, PAAT family [K10036]
* Desdi_3409: amino acid ABC transporter membrane protein, PAAT family [K10037]
* Desdi_3408: amino acid ABC transporter ATP-binding protein, PAAT family [K10038; EC 7.4.2.1]
* Desdi_1558: amino acid ABC transporter substrate-binding protein, PAAT family [K17073]
* Desdi_1560: amino acid ABC transporter membrane protein, PAAT family [K17074]
* Desdi_1561: amino acid ABC transporter ATP-binding protein, PAAT family [K17076]
* Desdi_2615: amino acid/amide ABC transporter substrate-binding protein, HAAT family [K01999]
* Desdi_3044: amino acid/amide ABC transporter substrate-binding protein, HAAT family [K01999]
* Desdi_3505: amino acid/amide ABC transporter substrate-binding protein, HAAT family [K01999]
* Desdi_3045: amino acid/amide ABC transporter membrane protein 1, HAAT family [K01997]
* Desdi_3504: amino acid/amide ABC transporter membrane protein 1, HAAT family [K01997]
* Desdi_3046: amino acid/amide ABC transporter membrane protein 2, HAAT family [K01998]
* Desdi_3503: amino acid/amide ABC transporter membrane protein 2, HAAT family [K01998]
* Desdi_3047: amino acid/amide ABC transporter ATP-binding protein 1, HAAT family [K01995]
* Desdi_3502: amino acid/amide ABC transporter ATP-binding protein 1, HAAT family [K01995]
* Desdi_3048: amino acid/amide ABC transporter ATP-binding protein 2, HAAT family [K01996]
* Desdi_3501: amino acid/amide ABC transporter ATP-binding protein 2, HAAT family [K01996]
* Desdi_1229: lipoprotein, YaeC family [K02073]
* Desdi_1230: ABC-type metal ion transport system, permease component [K02072]
* Desdi_1231: ABC-type metal ion transport system, ATPase component [K02071]
* Desdi_2095: ABC-type oligopeptide transport system, periplasmic component [K15580]
* Desdi_2099: ABC-type dipeptide/oligopeptide/nickel transport system, permease component [K15581]
* Desdi_2098: ABC-type dipeptide/oligopeptide/nickel transport system, permease component [K15582]
* Desdi_2097: oligopeptide/dipeptide ABC transporter, ATP-binding protein [K15583]
* Desdi_2096: oligopeptide/dipeptide ABC transporter, ATP-binding protein [K10823]
* Desdi_1787: ABC-type cobalt transport system, periplasmic component [K02009]
* Desdi_0608: ABC-type Co2+ transport system, permease component [K02007]
* Desdi_1786: cobalamin biosynthesis protein CbiM [K02007]
* Desdi_0609: cobalt ABC transporter, permease protein CbiQ [K02008]
* Desdi_1788: cobalt ABC transporter, permease protein CbiQ [K02008]
* Desdi_0610: ABC-type cobalt transport system, ATPase component [K02006]
* Desdi_1789: cobalt transport protein ATP-binding subunit [K02006]
* Desdi_0812: hypothetical protein [K03523]
* Desdi_0814: ABC-type cobalt transport system, permease component CbiQ [K16785]
* Desdi_1490: ABC-type polysaccharide/polyol phosphate export systems, permease component [K09690]
* Desdi_3185: ABC-type polysaccharide/polyol phosphate export systems, permease component [K09690]
* Desdi_1491: ABC-type polysaccharide/polyol phosphate transport system, ATPase component [K09693; EC 7.5.2.4]
* Desdi_0259: ABC-type transport system, involved in lipoprotein release, permease component [K09808]
* Desdi_0260: ABC-type antimicrobial peptide transport system, ATPase component [K09810; EC 7.6.2.-]
* Desdi_1122: ABC-type transport system involved in cytochrome c biogenesis, permease component [K02195]
* Desdi_1151: ABC-type transport system involved in cytochrome c biogenesis, permease component [K02195]
* Desdi_1121: ABC-type transport system involved in cytochrome c biogenesis, permease component [K02194]
* Desdi_1150: ABC-type transport system involved in cytochrome c biogenesis, permease component [K02194]
* Desdi_1120: ABC-type multidrug transport system, ATPase component [K02193; EC 7.6.2.5]
* Desdi_1149: heme ABC exporter, ATP-binding protein CcmA [K02193; EC 7.6.2.5]
* Desdi_0171: ABC-type transport system involved in multi-copper enzyme maturation, permease component [K19341]
* Desdi_0172: ABC-type multidrug transport system, ATPase component [K19340]
* Desdi_3400: cell division protein [K09811]
* Desdi_3401: cell division ATP-binding protein FtsE [K09812]
* Desdi_1967: ABC-type multidrug transport system, ATPase and permease component [K18889]
* Desdi_1966: ABC-type multidrug transport system, ATPase and permease component [K18890]
* Desdi_1533: ABC-type multidrug transport system, ATPase and permease component [K18887]
* Desdi_1534: ABC-type multidrug transport system, ATPase and permease component [K18888]
* Desdi_1036: cysteine export CydDC family ABC transporter permease subunit/ATP-binding protein CydC [K16012]
* Desdi_1035: cysteine export CydDC family ABC transporter permease subunit/ATP-binding protein CydD [K16013]
* Desdi_0869: ATPase component of ABC transporters with duplicated ATPase domain [K18231]
